EMBL GEMs Bifidobacterium bohemicum DSM 22767: genome-scale metabolic model of Bifidobacterium bohemicum DSM 22767
Built automatically with CarveMe from the RefSeq genome (Machado et al. 2018, PMID 30192979).

The model has 852 reactions, 675 metabolites and 366 genes. Metabolites by compartment: cytosol 474, extracellular space 116, periplasm 85.
The model file names no subsystems; reactions are grouped by the subsystem or pathway that their identifiers have in BiGG, VMH, KEGG or MetaCyc, so a group may be only a fragment of its pathway.

Subsystems (reactions, genes):
- Exchange and demand reactions: 115, 0
- Transport: 69, 46
- Transport, Inner Membrane: 63, 34
- Nucleotide Salvage Pathway: 58, 27
- Cofactor and Prosthetic Group Biosynthesis: 52, 30
- Alternate Carbon Metabolism: 44, 36
- Cell Envelope Biosynthesis: 44, 24
- Transport, Outer Membrane Porin: 38, 2
- Glycerophospholipid metabolism: 28, 8
- Transport, extracellular: 25, 9
- Purine and Pyrimidine Biosynthesis: 23, 21
- Inorganic Ion Transport and Metabolism: 21, 8
- Membrane Lipid Metabolism: 19, 2
- Methionine Metabolism: 18, 9
- Arginine and proline metabolism: 16, 13
- Glycolysis / Gluconeogenesis: 12, 17
- Tyrosine, Tryptophan, and Phenylalanine Metabolism: 12, 13
- Threonine and Lysine Metabolism: 11, 14
- Oxidative Phosphorylation: 10, 8
- Folate Metabolism: 9, 4
- Valine, leucine, and isoleucine metabolism: 9, 7
- Pyruvate metabolism: 8, 10
- Pentose phosphate pathway: 8, 9
- Reactions with no subsystem: 7, 5
- 4 hydroxyphenylacetate catabolism: 6, 1
- Carbohydrates and related molecules: 6, 4
- Sterol Biosynthesis: 6, 3
- Glycine and Serine Metabolism: 6, 8
- Cysteine Metabolism: 5, 4
- Alanine and Aspartate Metabolism: 4, 6
- Citric Acid Cycle: 4, 7
- Polyprenyl Metabolism: 4, 1
- Xylan Metabolism: 4, 1
- Anaplerotic Reactions: 4, 3
- Lipopolysaccharide Biosynthesis / Recycling: 4, 0
- Butanoate metabolism: 3, 2
- Nucleotide Metabolism: 3, 3
- Glycerolipid metabolism: 3, 2
- Methylglyoxal Metabolism: 3, 4
- Pyrimidine metabolism: 3, 2
- Transport, Outer Membrane: 2, 1
- Tyrosine metabolism: 2, 1
- Nucleotides: 2, 1
- Sulfur metabolism: 2, 0
- Starch and sucrose metabolism: 2, 3
- Membrane bioenergetics: 2, 3
- Folate biosynthesis: 2, 0
- Fatty acid activation: 2, 2
- Galactose metabolism: 2, 2
- Glucan Metabolism: 2, 1
- Glutamate metabolism: 2, 3
- Glycine, serine, alanine, and threonine metabolism: 2, 1
- ATP-driven transport: 2, 1
- NAD Metabolism: 2, 2
- Biomass and maintenance functions: 2, 2
- TCA cycle: 2, 2
- Gluconeogenesis: 2, 0
- Aromatic Compounds Degradation, B Ketoadipate pathway: 1, 0
- Benzoate degradation: 1, 1
- Aminosugars metabolism: 1, 1
- Pyruvate Met: 1, 1
- Purine metabolism (De novo): 1, 2
- Redox Metabolism: 1, 2
- beta-Alanine metabolism: 1, 0
- Cellulose Metabolism: 1, 1
- Fatty Acid Metabolism: 1, 0
- Fructose and mannose metabolism: 1, 0
- Phosphate and sulfur: 1, 0
- Glyoxylate Metabolism: 1, 1
- Calvin cycle/Pentose phosphate pathway: 1, 0
- Nitrogen metabolism: 1, 1
- Laminarine Metabolism: 1, 1
- Inositol phosphate metabolism: 1, 1
- 1 2 Propanediol Catabolism: 1, 0
- Nitrite metabolism: 1, 1
- Amino Acid Metabolism: 1, 1
- Respiration: 1, 1
- CoA Biosynthesis: 1, 0
- Nucleotides and nucleic acids: 1, 1
- Histidine metabolism: 1, 1
- Vitamin B6 metabolism: 1, 1
- Raffinose Metabolism: 1, 1
- Alternate Carbon source: 1, 1
- Glycogen and sucrose metabolism: 1, 0
- Cofactor and Prosthetic Group Metabolism: 1, 2
- Nucleotide interconversion: 1, 0
- Thiamine metabolism: 1, 0
- Tryptophan metabolism: 1, 2

Biomass reaction Biomass reaction: 0.000215957 10-Formyltetrahydrofolate + 0.497466 L-Alanine + 0.000215957 S-Adenosyl-L-methionine + 0.286451 L-Arginine + 0.233442 L-Asparagine + 0.233442 L-Aspartate + 52.4155 ATP + 0.00504062 Calcium + 0.00504062 Chloride + 0.000557809 Coenzyme A + 9.68419e-05 Co2+ + 0.129292 CTP + 0.000686609 Cu2+ + 0.0886878 L-Cysteine + 0.0253397 DATP + 0.0261638 DCTP + 0.0261638 DGTP + 0.0253397 DTTP + 0.000215957 Flavin adenine dinucleotide oxidized + 0.00650293 Fe2+ + 0.00756142 Fe3+ + 0.254849 L-Glutamine + 0.254849 L-Glutamate + 0.59329 Glycine + 0.208303 GTP + 47.0666 H2O + 0.0917461 L-Histidine + 0.281354 L-Isoleucine + 0.189029 Potassium + 0.436303 L-Leucine + 0.332324 L-Lysine + 0.148832 L-Methionine + 0.00840103 Magnesium + 0.000215957 5,10-Methylenetetrahydrofolate + 0.000669178 Mn2+ + 9.68419e-05 Menaquinol 8 + 0.00177318 Nicotinamide adenine dinucleotide + 0.000432883 Nicotinamide adenine dinucleotide phosphate + 0.179414 L-Phenylalanine + 0.214074 L-Proline + 0.000215957 Pyridoxal 5'-phosphate + 0.000215957 Riboflavin + 0.208977 L-Serine + 0.004201 Sulfate + 0.000215957 5,6,7,8-Tetrahydrofolate + 0.000215957 Thiamine diphosphate + 0.245675 L-Threonine + 0.0550478 L-Tryptophan + 0.133541 L-Tyrosine + 0.0968419 Undecaprenyl-diphospho-N-acetylmuramoyl-(N-acetylglucosamine)-L-ala-D-glu-meso-2,6-diaminopimeloyl-D-ala-D-ala + 0.139553 UTP + 0.409798 L-Valine + 0.000330231 Zinc => 52.2462 ADP + 52.2462 H+ + 52.242 Phosphate + 0.749462 Diphosphate